Organism: Rhipicephalus pulchellus. Proteins placed by automatic annotation (unreviewed entries).

Other members. Genes: L7M3Y6

Pathway: S-adenosyl-L-methionine biosynthesis (amino-acid biosynthesis) in Rhipicephalus pulchellus.
